# Purine metabolism - Butyricimonas faecihominis
KEGG pathway bfh00230
Organism: Butyricimonas faecihominis (Prokaryotes > Bacteria > Bacteroidota > Butyricimonas)
Genes are placed on KEGG's reference pathway by orthology. The organism may not use every step.
Class: Metabolism > Nucleotide metabolism

## De novo purine biosynthesis, PRPP + glutamine => IMP (module M00048, partly present)
(1) 5-Phospho-alpha-D-ribose 1-diphosphate + L-Glutamine => 5-Phosphoribosylamine. 5-Phosphoribosylamine + Diphosphate + L-Glutamate <=> L-Glutamine + 5-Phospho-alpha-D-ribose 1-diphosphate + H2O (R01072, EC 2.4.2.14). Catalysed by amidophosphoribosyltransferase: F1611_03635, F1611_12420.
(2) 5-Phosphoribosylamine => 5'-Phosphoribosylglycinamide. ATP + 5-Phosphoribosylamine + Glycine <=> ADP + Orthophosphate + 5'-Phosphoribosylglycinamide (R04144, EC 6.3.4.13). Catalysed by phosphoribosylamine---glycine ligase: purD (F1611_00525).
(3) 5'-Phosphoribosylglycinamide => 5'-Phosphoribosyl-N-formylglycinamide. 10-Formyltetrahydrofolate + 5'-Phosphoribosylglycinamide <=> Tetrahydrofolate + 5'-Phosphoribosyl-N-formylglycinamide (R04325, EC 2.1.2.2). Catalysed by phosphoribosylglycinamide formyltransferase 1: purN (F1611_16885).
(4) 5'-Phosphoribosyl-N-formylglycinamide => 2-(Formamido)-N1-(5'-phosphoribosyl)acetamidine. ATP + 5'-Phosphoribosyl-N-formylglycinamide + L-Glutamine + H2O <=> ADP + Orthophosphate + 2-(Formamido)-N1-(5'-phosphoribosyl)acetamidine + L-Glutamate (R04463, EC 6.3.5.3). Catalysed by phosphoribosylformylglycinamidine synthase: purL (F1611_06865).
(5) 2-(Formamido)-N1-(5'-phosphoribosyl)acetamidine => Aminoimidazole ribotide. ATP + 2-(Formamido)-N1-(5'-phosphoribosyl)acetamidine <=> ADP + Orthophosphate + Aminoimidazole ribotide (R04208, EC 6.3.3.1). Catalysed by phosphoribosylformylglycinamidine cyclo-ligase: F1611_00830.
(6) Aminoimidazole ribotide => 5-Carboxyamino-1-(5-phospho-D-ribosyl)imidazole. Reaction R07404. No gene is listed for this step.
(7) 5-Carboxyamino-1-(5-phospho-D-ribosyl)imidazole <=> 1-(5-Phospho-D-ribosyl)-5-amino-4-imidazolecarboxylate (R07405, EC 5.4.99.18). Catalysed by 5-(carboxyamino)imidazole ribonucleotide mutase: purE (F1611_02775).
(8) 1-(5-Phospho-D-ribosyl)-5-amino-4-imidazolecarboxylate <=> 1-(5'-Phosphoribosyl)-5-amino-4-(N-succinocarboxamide)-imidazole. ATP + 1-(5-Phospho-D-ribosyl)-5-amino-4-imidazolecarboxylate + L-Aspartate <=> ADP + Orthophosphate + 1-(5'-Phosphoribosyl)-5-amino-4-(N-succinocarboxamide)-imidazole (R04591, EC 6.3.2.6). Catalysed by phosphoribosylaminoimidazole-succinocarboxamide synthase: F1611_09510.
(9) 1-(5'-Phosphoribosyl)-5-amino-4-(N-succinocarboxamide)-imidazole <=> 1-(5'-Phosphoribosyl)-5-amino-4-imidazolecarboxamide. 1-(5'-Phosphoribosyl)-5-amino-4-(N-succinocarboxamide)-imidazole <=> Fumarate + 1-(5'-Phosphoribosyl)-5-amino-4-imidazolecarboxamide (R04559, EC 4.3.2.2). Catalysed by adenylosuccinate lyase: purB (F1611_07895).
(10) 1-(5'-Phosphoribosyl)-5-amino-4-imidazolecarboxamide => 1-(5'-Phosphoribosyl)-5-formamido-4-imidazolecarboxamide. 10-Formyltetrahydrofolate + 1-(5'-Phosphoribosyl)-5-amino-4-imidazolecarboxamide <=> Tetrahydrofolate + 1-(5'-Phosphoribosyl)-5-formamido-4-imidazolecarboxamide (R04560, EC 2.1.2.3). Catalysed by phosphoribosylaminoimidazolecarboxamide formyltransferase / IMP cyclohydrolase: purH (F1611_06645).
(11) 1-(5'-Phosphoribosyl)-5-formamido-4-imidazolecarboxamide <=> IMP. IMP + H2O <=> 1-(5'-Phosphoribosyl)-5-formamido-4-imidazolecarboxamide (R01127, EC 3.5.4.10). Catalysed by phosphoribosylaminoimidazolecarboxamide formyltransferase / IMP cyclohydrolase: purH.

## Guanine ribonucleotide biosynthesis, IMP => GDP,GTP (module M00050, partly present)
(1) IMP => Xanthosine 5'-phosphate. IMP + NAD+ + H2O <=> Xanthosine 5'-phosphate + NADH + H+ (R01130, EC 1.1.1.205). Catalysed by IMP dehydrogenase: F1611_04445.
(2) Xanthosine 5'-phosphate => GMP. ATP + Xanthosine 5'-phosphate + Ammonia <=> AMP + Diphosphate + GMP (R01230, EC 6.3.5.2). Catalysed by GMP synthase (glutamine-hydrolysing): guaA (F1611_06435). Alternatively: ATP + Xanthosine 5'-phosphate + L-Glutamine + H2O <=> AMP + Diphosphate + GMP + L-Glutamate (R01231, EC 6.3.5.2). Catalysed by GMP synthase (glutamine-hydrolysing): guaA.
(3) GMP <=> GDP. ATP + GMP <=> ADP + GDP (R00332, EC 2.7.4.8). Catalysed by guanylate kinase: F1611_15180.
(4) GDP <=> GTP. Reaction R00330. No gene is listed for this step.

## Adenine ribonucleotide biosynthesis, IMP => ADP,ATP (module M00049, partly present)
(1) IMP => N6-(1,2-Dicarboxyethyl)-AMP. GTP + IMP + L-Aspartate <=> GDP + Orthophosphate + N6-(1,2-Dicarboxyethyl)-AMP (R01135, EC 6.3.4.4). Catalysed by adenylosuccinate synthase: F1611_10730.
(2) N6-(1,2-Dicarboxyethyl)-AMP => AMP. N6-(1,2-Dicarboxyethyl)-AMP <=> Fumarate + AMP (R01083, EC 4.3.2.2). Catalysed by adenylosuccinate lyase: purB.
(3) AMP <=> ADP. ATP + AMP <=> 2 ADP (R00127, EC 2.7.4.3). Catalysed by adenylate kinase: F1611_06190.
(4) ADP <=> ATP. Reaction R00331. No gene is listed for this step.

## Guanine ribonucleotide degradation, GMP => Urate (module M00959, partly present)
(1) GMP => Guanosine. GMP + H2O <=> Guanosine + Orthophosphate (R01227, EC 3.1.3.5). Catalysed by 5'-nucleotidase: F1611_11215.
(2) Guanosine <=> Guanine. Guanosine + Orthophosphate <=> Guanine + alpha-D-Ribose 1-phosphate (R02147, EC 2.4.2.1). Catalysed by purine-nucleoside phosphorylase: F1611_12340; purine-nucleoside/S-methyl-5'-thioadenosine phosphorylase / adenosine deaminase: pgeF (F1611_12360).
(3) Guanine => Xanthine. Guanine + H2O <=> Xanthine + Ammonia (R01676, EC 3.5.4.3). Catalysed by guanine deaminase: F1611_08180.
(4) Xanthine => Urate. Reaction R02103 or R02107. No gene is listed for this step.

## Further reactions
Adenosine => Inosine. Adenosine + H2O <=> Inosine + Ammonia (R01560, EC 3.5.4.4). Catalysed by purine-nucleoside/S-methyl-5'-thioadenosine phosphorylase / adenosine deaminase: pgeF.
Inosine <=> Hypoxanthine. Inosine + Orthophosphate <=> Hypoxanthine + alpha-D-Ribose 1-phosphate (R01863, EC 2.4.2.1). Catalysed by purine-nucleoside phosphorylase: F1611_12340; purine-nucleoside/S-methyl-5'-thioadenosine phosphorylase / adenosine deaminase: pgeF.
D-Ribose 5-phosphate => 5-Phospho-alpha-D-ribose 1-diphosphate. ATP + D-Ribose 5-phosphate <=> AMP + 5-Phospho-alpha-D-ribose 1-diphosphate (R01049, EC 2.7.6.1). Catalysed by ribose-phosphate pyrophosphokinase: F1611_15500.
AMP => Adenine. AMP + H2O <=> Adenine + D-Ribose 5-phosphate (R00182, EC 3.2.2.4). Catalysed by AMP nucleosidase: F1611_01325.
Adenine => Hypoxanthine. Adenine + H2O <=> Hypoxanthine + Ammonia (R01244, EC 3.5.4.2). Catalysed by adenine deaminase: ade (F1611_16365).
Hypoxanthine => IMP. IMP + Diphosphate <=> Hypoxanthine + 5-Phospho-alpha-D-ribose 1-diphosphate (R01132, EC 2.4.2.8). Catalysed by hypoxanthine phosphoribosyltransferase: F1611_02780.
Adenine <=> Deoxyadenosine. Deoxyadenosine + Orthophosphate <=> Adenine + 2-Deoxy-D-ribose 1-phosphate (R02557, EC 2.4.2.1). Catalysed by purine-nucleoside phosphorylase: F1611_12340.
dAMP <=> dADP. ATP + dAMP <=> ADP + dADP (R01547, EC 2.7.4.3). Catalysed by adenylate kinase: F1611_06190.
Deoxyinosine <=> Hypoxanthine. Deoxyinosine + Orthophosphate <=> Hypoxanthine + 2-Deoxy-D-ribose 1-phosphate (R02748, EC 2.4.2.1). Catalysed by purine-nucleoside phosphorylase: F1611_12340.
Adenosine <=> Adenine. Adenosine + Orthophosphate <=> Adenine + alpha-D-Ribose 1-phosphate (R01561, EC 2.4.2.1). Catalysed by purine-nucleoside phosphorylase: F1611_12340; purine-nucleoside/S-methyl-5'-thioadenosine phosphorylase / adenosine deaminase: pgeF.
Xanthine => Xanthosine 5'-phosphate. Xanthosine 5'-phosphate + Diphosphate <=> Xanthine + 5-Phospho-alpha-D-ribose 1-diphosphate (R02142, EC 2.4.2.22, 2.4.2.8). Catalysed by hypoxanthine phosphoribosyltransferase: F1611_02780; xanthine phosphoribosyltransferase: xpt (F1611_06855).
Xanthosine <=> Xanthine. Xanthosine + Orthophosphate <=> Xanthine + alpha-D-Ribose 1-phosphate (R02297, EC 2.4.2.1). Catalysed by purine-nucleoside phosphorylase: F1611_12340.
Carbamoyl phosphate => HCO3- + Ammonia. ATP + Ammonia + HCO3- <=> ADP + Carbamoyl phosphate + H2O (R00150, EC 2.7.2.2). Catalysed by carbamate kinase: F1611_11475.
ADP => dADP. dADP + Thioredoxin disulfide + H2O <=> Thioredoxin + ADP (R02017, EC 1.17.4.1). Catalysed by ribonucleoside-diphosphate reductase alpha chain: F1611_14700.
Guanine => GMP. GMP + Diphosphate <=> Guanine + 5-Phospho-alpha-D-ribose 1-diphosphate (R01229, EC 2.4.2.22, 2.4.2.8). Catalysed by hypoxanthine phosphoribosyltransferase: F1611_02780; xanthine phosphoribosyltransferase: xpt.
GDP => dGDP. dGDP + Thioredoxin disulfide + H2O <=> GDP + Thioredoxin (R02019, EC 1.17.4.1). Catalysed by ribonucleoside-diphosphate reductase alpha chain: F1611_14700.
dGTP => dGMP. dGTP + H2O <=> dGMP + Diphosphate (R01855, EC 3.6.1.-). Catalysed by XTP/dITP diphosphohydrolase: F1611_15030.
dGMP <=> dGDP. ATP + dGMP <=> ADP + dGDP (R02090, EC 2.7.4.8). Catalysed by guanylate kinase: F1611_15180.
N6-Succino-2-amino-2'-deoxyadenylate => dZMP. N6-Succino-2-amino-2'-deoxyadenylate <=> dZMP + Fumarate (R12851, EC 4.3.2.2). Catalysed by adenylosuccinate lyase: purB.
dZMP => dZDP. dZMP + ATP <=> dZDP + ADP (R12852, EC 2.7.4.8). Catalysed by guanylate kinase: F1611_15180.
Deoxyguanosine <=> Guanine. Deoxyguanosine + Orthophosphate <=> Guanine + 2-Deoxy-D-ribose 1-phosphate (R01969, EC 2.4.2.1). Catalysed by purine-nucleoside phosphorylase: F1611_12340.
dGTP => Deoxyguanosine. dGTP + H2O <=> Deoxyguanosine + Triphosphate (R01856, EC 3.1.5.1). Catalysed by dGTPase: F1611_11030.
GTP => Guanosine 3'-diphosphate 5'-triphosphate. ATP + GTP <=> AMP + Guanosine 3'-diphosphate 5'-triphosphate (R00429, EC 2.7.6.5). Catalysed by GTP diphosphokinase / guanosine-3',5'-bis(diphosphate) 3'-diphosphatase: F1611_10740.
Guanosine 3'-diphosphate 5'-triphosphate <=> Guanosine 3',5'-bis(diphosphate). Guanosine 3'-diphosphate 5'-triphosphate + H2O <=> Guanosine 3',5'-bis(diphosphate) + Orthophosphate (R03409, EC 3.6.1.11, 3.6.1.40). Catalysed by exopolyphosphatase / guanosine-5'-triphosphate,3'-diphosphate pyrophosphatase: F1611_10055.
Guanosine 3',5'-bis(diphosphate) <=> GDP. Guanosine 3',5'-bis(diphosphate) + H2O <=> GDP + Diphosphate (R00336, EC 3.1.7.2). Catalysed by GTP diphosphokinase / guanosine-3',5'-bis(diphosphate) 3'-diphosphatase: F1611_10740.
ITP => IMP. ITP + H2O <=> IMP + Diphosphate (R00720, EC 3.6.1.66). Catalysed by XTP/dITP diphosphohydrolase: F1611_15030.
alpha-D-Ribose 1-phosphate <=> D-Ribose 5-phosphate (R01057, EC 5.4.2.2). Catalysed by phosphoglucomutase: F1611_19840.
XTP => Xanthosine 5'-phosphate. XTP + H2O <=> Xanthosine 5'-phosphate + Diphosphate (R02720, EC 3.6.1.66). Catalysed by XTP/dITP diphosphohydrolase: F1611_15030.
dITP => 2'-Deoxyinosine 5'-phosphate. dITP + H2O <=> 2'-Deoxyinosine 5'-phosphate + Diphosphate (R03531, EC 3.6.1.66). Catalysed by XTP/dITP diphosphohydrolase: F1611_15030.

## Modules complete in this genome
PRPP biosynthesis, ribose-5P => PRPP (M00005)
